Cytoskeleton organisation
Physcomitrium patens, MapMan bin assignment (MapMan store resource 542)

Identifier: 20
Child terms with annotated genes: Cytoskeleton organisation > microtubular network (184); Cytoskeleton organisation > microfilament network (68); Cytoskeleton organisation > actin and tubulin folding (36); Cytoskeleton organisation > nuclear dynamics (13); Cytoskeleton organisation > plastid movement (10); Cytoskeleton organisation > cytoskeleton-plasma membrane-cell wall interface (1); Cytoskeleton organisation > endoplasmic reticulum-cytoskeleton-plasma membrane interface (12)

Cytoskeleton organisation > microtubular network (184):
pp3c10_6980v3.1, pp3c10_8460v3.1, pp3c10_8720v3.1, pp3c11_11860v3.1, pp3c11_13690v3.1, pp3c11_17850v3.1, pp3c11_18240v3.1, pp3c11_24620v3.1, pp3c11_5890v3.1, pp3c11_6950v3.1, pp3c11_800v3.1, pp3c11_8020v3.1, pp3c12_14250v3.1, pp3c12_14710v3.1, pp3c12_8260v3.1, pp3c12_9940v3.1, pp3c13_11460v3.1, pp3c13_14170v3.1, pp3c13_14720v3.1, pp3c13_14730v3.1, pp3c13_15600v3.1, pp3c13_20560v3.1, pp3c13_20568v3.1, pp3c13_4560v3.1, pp3c13_5000v3.1,
pp3c13_8820v3.1, pp3c14_12630v3.1, pp3c14_15480v3.1, pp3c14_1560v3.1, pp3c14_17800v3.1, pp3c14_19550v3.1, pp3c14_20330v3.1, pp3c14_20420v3.1, pp3c14_9830v3.1, pp3c15_1640v3.1, pp3c15_1830v3.1, pp3c15_1832v3.1, pp3c15_20060v3.1, pp3c15_3730v3.1, pp3c15_7610v3.1, pp3c16_25560v3.1, pp3c16_25571v3.1, pp3c16_2830v3.1, pp3c16_4640v3.1, pp3c16_6220v3.1, pp3c16_6240v3.1, pp3c17_10190v3.1, pp3c17_11280v3.1, pp3c17_15260v3.1, pp3c17_18420v3.1,
pp3c17_1970v3.1, pp3c17_20760v3.1, pp3c17_21780v3.1, pp3c17_5100v3.1, pp3c18_18290v3.1, pp3c18_18370v3.1, pp3c19_15920v3.1, pp3c19_21510v3.1, pp3c19_22130v3.1, pp3c19_4053v3.1, pp3c19_4100v3.1, pp3c19_4103v3.1, pp3c19_7110v3.1, pp3c1_10680v3.1, pp3c1_11980v3.1, pp3c1_18150v3.1, pp3c1_210v3.1, pp3c1_27370v3.1, pp3c1_31980v3.1, pp3c1_32120v3.1, pp3c1_38260v3.1, pp3c1_6090v3.1, pp3c1_7630v3.1, pp3c20_13190v3.1, pp3c20_16750v3.1,
pp3c20_3493v3.1, pp3c20_4230v3.1, pp3c20_5680v3.1, pp3c20_5990v3.1, pp3c20_6180v3.1, pp3c20_6270v3.1, pp3c20_6790v3.1, pp3c20_6890v3.1, pp3c21_13710v3.1, pp3c21_17170v3.1, pp3c21_17300v3.1, pp3c21_17320v3.1, pp3c21_22490v3.1, pp3c21_9290v3.1, pp3c22_17190v3.1, pp3c22_18230v3.1, pp3c22_18240v3.1, pp3c22_1990v3.1, pp3c22_20430v3.1, pp3c22_2850v3.1, pp3c22_7610v3.1, pp3c23_1190v3.1, pp3c23_17280v3.1, pp3c23_18780v3.1, pp3c23_19790v3.1,
pp3c23_19930v3.1, pp3c23_21620v3.1, pp3c23_21870v3.1, pp3c23_3390v3.1, pp3c23_8650v3.1, pp3c23_8670v3.1, pp3c24_13720v3.1, pp3c24_16220v3.1, pp3c24_16930v3.1, pp3c24_19380v3.1, pp3c24_19890v3.1, pp3c24_4900v3.1, pp3c25_1010v3.1, pp3c25_990v3.1, pp3c26_10570v3.1, pp3c26_11450v3.1, pp3c27_4630v3.1, pp3c27_5070v3.1, pp3c27_6210v3.1, pp3c27_850v3.1, pp3c2_19380v3.1, pp3c2_24850v3.1, pp3c2_26580v3.1, pp3c2_28160v3.1, pp3c2_28162v3.1,
pp3c2_28590v3.1, pp3c2_29920v3.1, pp3c2_3070v3.1, pp3c2_3720v3.1, pp3c2_7980v3.1, pp3c2_9150v3.1, pp3c3_10820v3.1, pp3c3_10920v3.1, pp3c3_10921v3.1, pp3c3_17710v3.1, pp3c3_21330v3.1, pp3c3_25790v3.1, pp3c3_26490v3.1, pp3c3_3110v3.1, pp3c3_5290v3.1, pp3c3_9850v3.1, pp3c4_16190v3.1, pp3c4_17450v3.1, pp3c4_18000v3.1, pp3c4_18170v3.1, pp3c4_1960v3.1, pp3c4_2000v3.1, pp3c4_2270v3.1, pp3c4_24010v3.1, pp3c4_30600v3.1,
pp3c4_8720v3.1, pp3c5_1180v3.1, pp3c5_1290v3.1, pp3c5_20100v3.1, pp3c5_20340v3.1, pp3c5_20690v3.1, pp3c5_4080v3.1, pp3c5_5310v3.1, pp3c6_19520v3.1, pp3c6_19990v3.1, pp3c6_21870v3.1, pp3c6_28550v3.1, pp3c6_7400v3.1, pp3c6_7500v3.1, pp3c7_11530v3.1, pp3c7_19550v3.1, pp3c7_19554v3.1, pp3c7_19570v3.1, pp3c7_19581v3.1, pp3c7_20810v3.1, pp3c7_26930v3.1, pp3c7_8280v3.1, pp3c7_8690v3.1, pp3c8_17230v3.1, pp3c8_20000v3.1,
pp3c8_2420v3.1, pp3c8_8040v3.1, pp3c9_18440v3.1, pp3c9_1920v3.1, pp3c9_24320v3.1, pp3c9_4530v3.1, pp3c9_810v3.1, pp3c9_9760v3.1, pp3c9_9870v3.1

Cytoskeleton organisation > microfilament network (68):
- pp3c10_12220v3.1
- pp3c10_17070v3.1
- pp3c10_17080v3.1
- pp3c10_25170v3.1
- pp3c11_1080v3.1
- pp3c12_24710v3.1
- pp3c12_24760v3.1
- pp3c12_4420v3.1
- pp3c14_140v3.1
- pp3c14_19930v3.1
- pp3c14_26040v3.1
- pp3c15_13490v3.1
- pp3c15_21790v3.1
- pp3c15_24240v3.1
- pp3c15_3940v3.1
- pp3c16_2310v3.1
- pp3c17_12560v3.1
- pp3c17_2120v3.1
- pp3c18_1430v3.1
- pp3c18_15960v3.1
- pp3c18_1690v3.1
- pp3c18_17930v3.1
- pp3c18_4770v3.1
- pp3c18_4810v3.1
- pp3c18_7160v3.1
- pp3c19_12930v3.1
- pp3c19_16000v3.1
- pp3c19_9660v3.1
- pp3c1_32040v3.1
- pp3c1_32330v3.1
- pp3c1_39840v3.1
- pp3c1_600v3.1
- pp3c1_6150v3.1
- pp3c20_23130v3.1
- pp3c21_17450v3.1
- pp3c21_20730v3.1
- pp3c21_4900v3.1
- pp3c21_4950v3.1
- pp3c21_8020v3.1
- pp3c22_11480v3.1
- pp3c22_15110v3.1
- pp3c22_17160v3.1
- pp3c22_20080v3.1
- pp3c22_21400v3.1
- pp3c22_7740v3.1
- pp3c23_15670v3.1
- pp3c25_7770v3.1
- pp3c26_7930v3.1
- pp3c2_28820v3.1
- pp3c2_6040v3.1
- pp3c2_8430v3.1
- pp3c3_19880v3.1
- pp3c3_23320v3.1
- pp3c3_33410v3.1
- pp3c3_33440v3.1
- pp3c4_16430v3.1
- pp3c4_1720v3.1
- pp3c4_6230v3.1
- pp3c4_6260v3.1
- pp3c6_17900v3.1
- pp3c7_3170v3.1
- pp3c8_18820v3.1
- pp3c8_18850v3.1
- pp3c8_2740v3.1
- pp3c9_18150v3.1
- pp3c9_20460v3.1
- pp3c9_25360v3.1
- pp3c9_4230v3.1

Cytoskeleton organisation > actin and tubulin folding (36):
- pp3c1_900v3.1
- pp3c15_13410v3.1
- pp3c12_22810v3.1
- pp3c22_1770v3.1
- pp3c11_2110v3.1
- pp3c19_4350v3.1
- pp3c12_7550v3.1
- pp3c6_15940v3.1
- pp3c5_16830v3.1
- pp3c15_8230v3.1
- pp3c11_26000v3.1
- pp3c23_10300v3.1
- pp3c3_17810v3.1
- pp3c8_15900v3.1
- pp3c20_23570v3.1
- pp3c4_21480v3.1
- pp3c1_32320v3.1
- pp3c8_18130v3.1
- pp3c13_18250v3.1
- pp3c4_19980v3.1
- pp3c8_12060v3.1
- pp3c9_6720v3.1
- pp3c7_530v3.1
- pp3c13_2250v3.1
- pp3c22_2530v3.1
- pp3c2_18070v3.1
- pp3c13_4420v3.1
- pp3c15_13420v3.1
- pp3c10_13240v3.1
- pp3c15_6440v3.1
- pp3c5_8620v3.1
- pp3c19_7680v3.1
- pp3c16_6640v3.1
- pp3c9_14010v3.1
- pp3c24_3120v3.1
- pp3c7_24640v3.1

Cytoskeleton organisation > nuclear dynamics (13):
pp3c11_22530v3.1, pp3c18_19210v3.1, pp3c18_19540v3.1, pp3c19_3520v3.1, pp3c19_3524v3.1, pp3c1_1360v3.1, pp3c21_2240v3.1, pp3c22_2440v3.1, pp3c2_34830v3.1, pp3c3_27710v3.1, pp3c5_7300v3.1, pp3c6_17270v3.1, pp3c7_4170v3.1

Cytoskeleton organisation > plastid movement (10):
- pp3c10_12910v3.1
- pp3c11_21020v3.1
- pp3c13_19830v3.1
- pp3c15_19960v3.1
- pp3c26_4070v3.1
- pp3c3_10920v3.1
- pp3c3_10921v3.1
- pp3c4_24010v3.1
- pp3c6_26200v3.1
- pp3c7_5770v3.1

Cytoskeleton organisation > cytoskeleton-plasma membrane-cell wall interface (1):
- pp3c9_13670v3.1

Cytoskeleton organisation > endoplasmic reticulum-cytoskeleton-plasma membrane interface (12):
- pp3c18_18670v3.1
- pp3c18_9820v3.1
- pp3c20_18330v3.1
- pp3c20_8650v3.1
- pp3c21_16180v3.1
- pp3c22_2860v3.1
- pp3c23_14990v3.1
- pp3c23_8610v3.1
- pp3c24_11150v3.1
- pp3c24_11156v3.1
- pp3c24_5010v3.1
- pp3c9_14090v3.1
